mTOR signaling pathway - Trichinella spiralis
KEGG pathway tsp04150
Organism: Trichinella spiralis (Eukaryotes > Animals > other Ecdysozoa > Nematodes)
Derived from the reference map by orthology, which does not show that the pathway is active here.
Class: Environmental Information Processing > Signal transduction

Interactions and regulation (reference wiring, genes placed by orthology)
- Tsp_05070 [MIOS]/Tsp_05449 [SEH1]/Tsp_08209 [SEC13] inhibits Tsp_03803 [DEPDC5].
- Tsp_03803 [DEPDC5] inhibits Tsp_12908 [RRAGA_B]/Tsp_06507 [RRAGA_B].
- Tsp_12908 [RRAGA_B]/Tsp_06507 [RRAGA_B] binds Tsp_03390 [RRAGC_D].
- AMP activates Tsp_11779 [PRKAA]/Tsp_11780 [PRKAA]/Tsp_09176 [PRKAA].
- Tsp_11779 [PRKAA]/Tsp_11780 [PRKAA]/Tsp_09176 [PRKAA] activates Tsp_04213 [TSC1]/Tsp_06004 [TSC1]/Tsp_05666 [TSC2] by phosphorylation.
- Tsp_11779 [PRKAA]/Tsp_11780 [PRKAA]/Tsp_09176 [PRKAA] inhibits Tsp_04731 [MTOR] by phosphorylation.
- Tsp_04213 [TSC1]/Tsp_06004 [TSC1]/Tsp_05666 [TSC2] inhibits Tsp_00127 [RHEB].
- Tsp_00127 [RHEB] activates Tsp_04731 [MTOR].
- Tsp_04731 [MTOR] binds Tsp_00266 [MLST8], Tsp_01812 [TELO2] and Tsp_00825 [TTI1].
- Tsp_04731 [MTOR] activates Tsp_06286 [RPS6KB] by phosphorylation.
- Tsp_04731 [MTOR] inhibits Tsp_02024 [ULK2] by phosphorylation.
- Tsp_01812 [TELO2] binds Tsp_00825 [TTI1].
- Tsp_06286 [RPS6KB] activates Tsp_01560 [RP-S6e] by phosphorylation.
- The complex of Tsp_07420 [STK11] + Tsp_02120 [STRADA] + Tsp_06942 [CAB39]/Tsp_06938 [CAB39] activates Tsp_11779 [PRKAA]/Tsp_11780 [PRKAA]/Tsp_09176 [PRKAA] by phosphorylation.
- Tsp_11257 [ATPeV1A] group (Tsp_11257 [ATPeV1A], Tsp_13756 [ATPeV1A], Tsp_06498 [ATPeV1B], Tsp_09296 [ATPeV1C], Tsp_13480 [ATPeV1D], Tsp_00958 [ATPeV1E], Tsp_06253 [ATPeV1F], Tsp_10702 [ATPeV1G], Tsp_02924 [ATPeV1H]) activates Tsp_02157 [LAMTOR2]/Tsp_06763 [LAMTOR5].
- Tsp_02157 [LAMTOR2]/Tsp_06763 [LAMTOR5] activates the complex of Tsp_12908 [RRAGA_B]/Tsp_06507 [RRAGA_B] + Tsp_03390 [RRAGC_D].
- The complex of Tsp_12908 [RRAGA_B]/Tsp_06507 [RRAGA_B] + Tsp_03390 [RRAGC_D] activates Tsp_04731 [MTOR].
- Tsp_07695 [WNT2] group (Tsp_07695 [WNT2], Tsp_08592 [WNT4], Tsp_10191 [WNT4], Tsp_02528 [WNT5], Tsp_04250 [WNT11], Tsp_02499 [WNT16]) activates the complex of Tsp_09666 [FZD4]/Tsp_07874 [FZD5_8]/Tsp_10378 [FZD9_10] + Tsp_07485 [LRP5_6].
- The complex of Tsp_09666 [FZD4]/Tsp_07874 [FZD5_8]/Tsp_10378 [FZD9_10] + Tsp_07485 [LRP5_6] activates Tsp_08621 [DVL].
- Tsp_09666 [FZD4]/Tsp_07874 [FZD5_8]/Tsp_10378 [FZD9_10] binds Tsp_07485 [LRP5_6].
- Tsp_07635 [PTEN] inhibits Phosphatidylinositol-3,4,5-trisphosphate by phosphorylation.
- Phosphatidylinositol-3,4,5-trisphosphate activates Tsp_11250 [PDPK1].
- Tsp_11250 [PDPK1] activates Tsp_02503 [AKT] by phosphorylation.
- Tsp_02503 [AKT] inhibits Tsp_04213 [TSC1]/Tsp_06004 [TSC1]/Tsp_05666 [TSC2] by phosphorylation.
- Tsp_10902 [INS] activates Tsp_12077 [IGF1R].
- Tsp_12077 [IGF1R] activates Tsp_07994 [GRB2] and Tsp_03690 [IRS1].
- Tsp_07994 [GRB2] activates Tsp_08277 [SOS].
- Tsp_08277 [SOS] activates Tsp_07908 [KRAS].
- Tsp_07908 [KRAS] activates Tsp_05804 [BRAF].
- Tsp_05804 [BRAF] activates Tsp_10801 [MAP2K1] by phosphorylation.
- Tsp_10801 [MAP2K1] activates Tsp_01601 [ERK] by phosphorylation.
- Tsp_01601 [ERK] activates Tsp_10306 [RPS6KA] by phosphorylation.
- Tsp_01601 [ERK] inhibits Tsp_04213 [TSC1]/Tsp_06004 [TSC1]/Tsp_05666 [TSC2] by phosphorylation.
- Tsp_10306 [RPS6KA] inhibits Tsp_04213 [TSC1]/Tsp_06004 [TSC1]/Tsp_05666 [TSC2] by phosphorylation.
- Tsp_03690 [IRS1] activates Tsp_02388 [PIK3R1_2_3] by phosphorylation.
- Tsp_02388 [PIK3R1_2_3] activates Phosphatidylinositol-3,4,5-trisphosphate.
- Tsp_02388 [PIK3R1_2_3] activates Tsp_04731 [MTOR] by phosphorylation.
- Tsp_04731 [MTOR] binds Tsp_08196 [RICTOR].
- Tsp_04731 [MTOR] activates Tsp_08554 [RHOA] by phosphorylation.
- Tsp_08196 [RICTOR] binds Tsp_10839 [MAPKAP1].
- Tsp_06286 [RPS6KB] inhibits Tsp_03690 [IRS1] by phosphorylation.

Genes
- Tsp_07924: large neutral amino acids transporter protein [K13780]
- Tsp_11257: putative V-type ATPase, A subunit [K02145; EC 7.1.2.2]
- Tsp_13756: vacuolar ATP synthase catalytic subunit A [K02145; EC 7.1.2.2]
- Tsp_06498: vacuolar ATP synthase subunit B, brain isoform [K02147]
- Tsp_09296: vacuolar proton pump subunit C [K02148]
- Tsp_13480: vacuolar proton pump subunit D protein [K02149]
- Tsp_00958: vacuolar proton pump subunit E [K02150]
- Tsp_06253: vacuolar proton pump subunit F [K02151]
- Tsp_10702: vacuolar proton pump subunit G [K02152]
- Tsp_02924: vacuolar proton pump subunit H [K02144]
- Tsp_02157: mitogen-activated protein-binding protein-interacting protein [K20398]
- Tsp_06763: hepatitis B virus X-interacting protein-like protein [K16344]
- Tsp_12908: Ras-related GTP-binding protein B [K16185]
- Tsp_06507: Ras-related GTP-binding protein A [K16185]
- Tsp_03390: GTP-binding protein GTR2 [K16186]
- Tsp_05070: putative WD repeat-containing protein mio-B [K20407]
- Tsp_05449: putative nucleoporin Seh1 [K14299]
- Tsp_08209: protein transport protein SEC13 [K14004]
- Tsp_03803: hypothetical protein [K20404]
- Tsp_04731: putative FATC domain protein [K07203; EC 2.7.11.1]
- Tsp_00266: protein LTS8-like protein [K08266]
- Tsp_01812: hypothetical protein [K11137]
- Tsp_00825: ATP-dependent RNA helicase DDX19B [K20403]
- Tsp_02024: putative kinase domain protein [K08269; EC 2.7.11.1]
- Tsp_11410: hypothetical protein [K03259]
- Tsp_02204: eukaryotic translation initiation factor 4E [K03259]
- Tsp_04027: putative eukaryotic translation initiation factor 4E-3 [K03259]
- Tsp_06305: eukaryotic translation initiation factor 4E [K03259]
- Tsp_06286: ribosomal protein S6 kinase beta-1 [K04688; EC 2.7.11.1]
- Tsp_01560: 40S ribosomal protein S6 [K02991]
- Tsp_02120: STE20-related adapter protein [K08271]
- Tsp_07420: serine/threonine-protein kinase 11 [K07298; EC 2.7.11.1]
- Tsp_06942: conidiophore development protein HymA [K08272]
- Tsp_06938: conidiophore development protein HymA [K08272]
- Tsp_11779: 5'-AMP-activated protein kinase catalytic subunit alpha-1 [K07198; EC 2.7.11.31]
- Tsp_11780: 5'-AMP-activated protein kinase catalytic subunit alpha-2 [K07198; EC 2.7.11.31]
- Tsp_09176: 5'-AMP-activated protein kinase catalytic subunit alpha-2 [K07198; EC 2.7.11.31]
- Tsp_04213: hypothetical protein [K07206]
- Tsp_06004: hypothetical protein [K07206]
- Tsp_05666: putative RNA recognition motif protein [K07207]
- Tsp_00127: GTP-binding protein Rhb1 [K07208]
- Tsp_07695: protein Wnt-4a [K00182]
- Tsp_08592: protein Wnt-2b [K00408]
- Tsp_10191: protein Wnt-4 [K00408]
- Tsp_02528: protein Wnt-2 [K00444]
- Tsp_04250: protein Wnt-11 [K01384]
- Tsp_02499: protein Wnt-16 [K01558]
- Tsp_09666: frizzled-9 [K02354]
- Tsp_07874: frizzled-8 [K02375]
- Tsp_10378: frizzled/Smoothened family membrane region [K02842]
- Tsp_07485: putative Low-density lipoprotein receptor repeat class B [K03068]
- Tsp_08621: segment polarity protein [K02353]
- Tsp_10902: insulin/IGF/Relaxin family protein [K04526]
- Tsp_12077: putative receptor L domain protein [K05087; EC 2.7.10.1]
- Tsp_07994: Sex muscle abnormal protein 5 [K04364]
- Tsp_08277: protein son of sevenless [K03099]
- Tsp_07908: Ras protein let-60 [K07827]
- Tsp_05804: b-Raf proto-oncogene serine/threonine-protein kinase [K04365; EC 2.7.11.1]
- Tsp_10801: dual specificity mitogen-activated protein kinase kinase 1 [K04368; EC 2.7.12.2]
- Tsp_01601: mitogen-activated protein kinase 1 [K04371; EC 2.7.11.24]
- Tsp_10306: hypothetical protein [K04373; EC 2.7.11.1]
- Tsp_03690: putative PH domain protein [K16172]
- Tsp_02388: putative phosphatidylinositol 3-kinase regulatory subunit alpha [K02649]
- Tsp_07635: phosphatidylinositol-3,4,5-trisphosphate 3-phosphatase PTEN [K01110; EC 3.1.3.16, 3.1.3.48, 3.1.3.67]
- Tsp_11250: putative protein kinase domain protein [K06276; EC 2.7.11.1]
- Tsp_02503: RAC-beta serine/threonine-protein kinase A [K04456; EC 2.7.11.1]
- Tsp_10839: putative target of rapamycin complex 2 subunit MAPKAP1 [K20410]
- Tsp_08196: hypothetical protein [K08267]
- Tsp_08554: transforming protein RhoA [K04513]
